S-adenosyl-L-methionine biosynthesis in Microthlaspi erraticum

Class: Amino-acid biosynthesis. Proteins placed by automatic annotation (unreviewed entries).

Sub-pathway: S-adenosyl-L-methionine from L-methionine
Step 1 of 1: methionine adenosyltransferase (EC 2.5.1.6). Genes: MERR_LOCUS29364 (A0A6D2K083), MERR_LOCUS2797 (A0A6D2KDW4), MERR_LOCUS317 (A0A6D2KUW5)
  L-methionine + ATP + H2O = S-adenosyl-L-methionine + phosphate + diphosphate [RHEA:21080]
